Organism: Exophiala xenobiotica. Proteins placed by automatic annotation (unreviewed entries).

Sub-pathway: dehydro-D-arabinono-1,4-lactone from D-arabinose
Step 2 of 2: D-arabinono-1,4-lactone oxidase (EC 1.1.3.37). Genes: PV05_01071 (A0A0D2FL69)
  D-arabinono-1,4-lactone + O2 = dehydro-D-arabinono-1,4-lactone + H2O2 + H(+) [RHEA:23756]

Pathway: D-erythroascorbate biosynthesis (cofactor biosynthesis) in Exophiala xenobiotica.
